Coenzyme A biosynthesis in Streptomyces uncialis

Class: Cofactor biosynthesis. Proteins placed by automatic annotation (unreviewed entries).

Sub-pathway: CoA from (R)-pantothenate
Step 1 of 5: pantothenate kinase (EC 2.7.1.33). Genes: coaX (AB852_34855, A0A1Q4UXZ6), coaA (AB852_26705, A0A1Q4V1Z8)
  (R)-pantothenate + ATP = (R)-4'-phosphopantothenate + ADP + H(+) [RHEA:16373]
Step 3 of 5: phosphopantothenoylcysteine decarboxylase (EC 4.1.1.36); phosphopantothenate--cysteine ligase (CTP) (EC 6.3.2.5). Genes: coaBC (AB852_22695, A0A1Q4V3Q0)
  N-[(R)-4-phosphopantothenoyl]-L-cysteine + H(+) = (R)-4'-phosphopantetheine + CO2 [RHEA:16793]
  (R)-4'-phosphopantothenate + L-cysteine + CTP = N-[(R)-4-phosphopantothenoyl]-L-cysteine + CMP + diphosphate + H(+) [RHEA:19397]
Step 4 of 5: pantetheine-phosphate adenylyltransferase (EC 2.7.7.3). Genes: coaD (AB852_29180, A0A1Q4V1B2)
  (R)-4'-phosphopantetheine + ATP + H(+) = 3'-dephospho-CoA + diphosphate [RHEA:19801]
Step 5 of 5: dephospho-CoA kinase (EC 2.7.1.24). Genes: coaE (AB852_20850, A0A1Q4V567)
  3'-dephospho-CoA + ATP = ADP + CoA + H(+) [RHEA:18245]
